Pathway: Histidine metabolism - Pandoraea oxalativorans
KEGG pathway pox00340
Organism: Pandoraea oxalativorans (Prokaryotes > Bacteria > Betaproteobacteria > Pandoraea)
The steps and any description are KEGG's general ones. This genome's genes are matched to them by orthology.
Class: Metabolism > Amino acid metabolism

Histidine biosynthesis, PRPP => histidine (module M00026, complete in this genome):
1. 5-Phospho-alpha-D-ribose 1-diphosphate <=> 1-(5-Phospho-D-ribosyl)-ATP. 1-(5-Phospho-D-ribosyl)-ATP + Diphosphate <=> ATP + 5-Phospho-alpha-D-ribose 1-diphosphate (R01071, EC 2.4.2.17). Catalysed by ATP phosphoribosyltransferase: MB84_02530; ATP phosphoribosyltransferase regulatory subunit: MB84_14210.
2. 1-(5-Phospho-D-ribosyl)-ATP => Phosphoribosyl-AMP. 1-(5-Phospho-D-ribosyl)-ATP + H2O <=> Phosphoribosyl-AMP + Diphosphate (R04035, EC 3.6.1.31). Catalysed by phosphoribosyl-ATP pyrophosphohydrolase: MB84_02480.
3. Phosphoribosyl-AMP => 5-(5-Phospho-D-ribosylaminoformimino)-1-(5-phosphoribosyl)-imidazole-4-carboxamide. Phosphoribosyl-AMP + H2O <=> 5-(5-Phospho-D-ribosylaminoformimino)-1-(5-phosphoribosyl)-imidazole-4-carboxamide (R04037, EC 3.5.4.19). Catalysed by phosphoribosyl-AMP cyclohydrolase: MB84_02485.
4. 5-(5-Phospho-D-ribosylaminoformimino)-1-(5-phosphoribosyl)-imidazole-4-carboxamide <=> N-(5'-Phospho-D-1'-ribulosylformimino)-5-amino-1-(5''-phospho-D-ribosyl)-4-imidazolecarboxamide (R04640, EC 5.3.1.16). Catalysed by phosphoribosylformimino-5-aminoimidazole carboxamide ribotide isomerase: MB84_02495.
5. N-(5'-Phospho-D-1'-ribulosylformimino)-5-amino-1-(5''-phospho-D-ribosyl)-4-imidazolecarboxamide => D-erythro-1-(Imidazol-4-yl)glycerol 3-phosphate. N-(5'-Phospho-D-1'-ribulosylformimino)-5-amino-1-(5''-phospho-D-ribosyl)-4-imidazolecarboxamide + L-Glutamine <=> D-erythro-1-(Imidazol-4-yl)glycerol 3-phosphate + 1-(5'-Phosphoribosyl)-5-amino-4-imidazolecarboxamide + L-Glutamate (R04558, EC 4.3.2.10). Catalysed by imidazole glycerol-phosphate synthase subunit HisF: MB84_02490; imidazole glycerol-phosphate synthase subunit HisH: MB84_02500.
6. D-erythro-1-(Imidazol-4-yl)glycerol 3-phosphate => 3-(Imidazol-4-yl)-2-oxopropyl phosphate. D-erythro-1-(Imidazol-4-yl)glycerol 3-phosphate <=> 3-(Imidazol-4-yl)-2-oxopropyl phosphate + H2O (R03457, EC 4.2.1.19). Catalysed by imidazoleglycerol-phosphate dehydratase: MB84_02510.
7. 3-(Imidazol-4-yl)-2-oxopropyl phosphate <=> L-Histidinol phosphate. L-Histidinol phosphate + 2-Oxoglutarate <=> 3-(Imidazol-4-yl)-2-oxopropyl phosphate + L-Glutamate (R03243, EC 2.6.1.9). Catalysed by histidinol-phosphate aminotransferase: MB84_02515, MB84_13835.
8. L-Histidinol phosphate => L-Histidinol. L-Histidinol phosphate + H2O <=> L-Histidinol + Orthophosphate (R03013, EC 3.1.3.15). Catalysed by histidinol-phosphatase: MB84_12075.
9. L-Histidinol => L-Histidinal. L-Histidinol + NAD+ <=> L-Histidinal + NADH + H+ (R03012, EC 1.1.1.23). Catalysed by histidinol dehydrogenase: MB84_02525.
10. L-Histidinal => L-Histidine. L-Histidinal + H2O + NAD+ <=> L-Histidine + NADH + H+ (R01163, EC 1.1.1.23). Catalysed by histidinol dehydrogenase: MB84_02525.

Histidine degradation, histidine => N-formiminoglutamate => glutamate (module M00045, complete in this genome):
1. L-Histidine => Urocanate. L-Histidine <=> Urocanate + Ammonia (R01168, EC 4.3.1.3). Catalysed by histidine ammonia-lyase: MB84_18245, MB84_17345.
2. Urocanate => 4-Imidazolone-5-propanoate. 4-Imidazolone-5-propanoate <=> Urocanate + H2O (R02914, EC 4.2.1.49). Catalysed by urocanate hydratase: MB84_17340.
3. 4-Imidazolone-5-propanoate => N-Formimino-L-glutamate. 4-Imidazolone-5-propanoate + H2O <=> N-Formimino-L-glutamate (R02288, EC 3.5.2.7). Catalysed by imidazolonepropionase: MB84_17355.
4. N-Formimino-L-glutamate => N-Formyl-L-glutamate. Reaction R02286. No gene is listed for this step.
5. N-Formyl-L-glutamate => L-Glutamate. Reaction R00525. No gene is listed for this step.
Alternative to steps 4-5: N-Formimino-L-glutamate => L-Glutamate. N-Formimino-L-glutamate + H2O <=> L-Glutamate + Formamide (R02285, EC 3.5.3.8). Catalysed by formiminoglutamase: MB84_17360, MB84_22600.

Further reactions:
L-Histidine => Hercynine. L-Histidine + 3 S-Adenosyl-L-methionine + H+ <=> Hercynine + 3 S-Adenosyl-L-homocysteine (R01169, EC 2.1.1.44). Catalysed by L-histidine Nalpha-methyltransferase: MB84_24710.
Imidazole-4-acetaldehyde => Imidazole-4-acetate. Imidazole-4-acetaldehyde + NAD+ + H2O <=> Imidazole-4-acetate + NADH + H+ (R04065, EC 1.2.1.3). Catalysed by aldehyde dehydrogenase (NAD+): MB84_11100, MB84_15770, MB84_21890.

Modules complete in this genome:
Histidine biosynthesis, PRPP => histidine (M00026)
Histidine degradation, histidine => N-formiminoglutamate => glutamate (M00045)
